# RNA processing > RNA modification > tRNA maturation > A-to-I RNA editing > TAD2-TAD3 tRNA adenosine deaminase complex

Organism: Glycine max
Source: MapMan bin assignment (MapMan store resource 533)

RNA processing > RNA modification > tRNA maturation > A-to-I RNA editing > TAD2-TAD3 tRNA adenosine deaminase complex > component TAD2 (2):
- LOC100306437 (tRNA-specific adenosine deaminase TAD2)
- LOC100817106 (tRNA-specific adenosine deaminase TAD2)

RNA processing > RNA modification > tRNA maturation > A-to-I RNA editing > TAD2-TAD3 tRNA adenosine deaminase complex > component TAD3 (1):
- LOC100789556 (tRNA-specific adenosine deaminase TAD3)

Identifier: 16.2.4.10.2
Parent bin: RNA processing > RNA modification > tRNA maturation > A-to-I RNA editing
Child terms with annotated genes: RNA processing > RNA modification > tRNA maturation > A-to-I RNA editing > TAD2-TAD3 tRNA adenosine deaminase complex > component TAD2 (2); RNA processing > RNA modification > tRNA maturation > A-to-I RNA editing > TAD2-TAD3 tRNA adenosine deaminase complex > component TAD3 (1)
